Biotin biosynthesis in Streptococcus equinus ATCC 700338

Class: Cofactor biosynthesis. Proteins placed by automatic annotation (unreviewed entries).

Sub-pathway: biotin from 7,8-diaminononanoate
Step 1 of 2: dethiobiotin synthase (EC 6.3.3.3). Genes: bioD (HMPREF9319_1721, E0PFU8)
  (7R,8S)-7,8-diammoniononanoate + CO2 + ATP = (4R,5S)-dethiobiotin + ADP + phosphate + 3 H(+) [RHEA:15805]
  (7R,8S)-8-amino-7-(carboxyamino)nonanoate + ATP = (4R,5S)-dethiobiotin + ADP + phosphate + H(+) [RHEA:63684]
Step 2 of 2: biotin synthase (EC 2.8.1.6). Genes: bioB (HMPREF9319_1722, E0PFU9)
  (4R,5S)-dethiobiotin + (sulfur carrier)-SH + 2 reduced [2Fe-2S]-[ferredoxin] + 2 S-adenosyl-L-methionine = (sulfur carrier)-H + biotin + 2 5'-deoxyadenosine + 2 L-methionine + 2 oxidized [2Fe-2S]-[ferredoxin] [RHEA:22060]
